One subsystem of KBase model GCF_000026105.1, a genome-scale metabolic model of Pseudomonas entomophila L48: 31 reactions and 41 genes.
The model file names no subsystems; reactions are grouped by the subsystem or pathway that their identifiers have in BiGG, VMH, KEGG or MetaCyc, so a group may be only a fragment of its pathway.

1. trans-4-Hydroxy-L-proline 2-epimerase, EC 5.1.1.8
   trans-4-Hydroxy-L-proline ⇌ cis-4-Hydroxy-D-proline  (cytosol)
   Genes: PSEEN_RS18670

2. 1-Pyrroline-4-hydroxy-2-carboxylate aminohydrolase (decyclizing), EC 3.5.4.22
   NH3 + 2,5-Dioxopentanoate → H2O + H+ + 1-Pyrroline-4-hydroxy-2-carboxylate  (cytosol)
   Genes: PSEEN_RS18675

3. L-Arginine iminohydrolase, EC 3.5.3.6
   H2O + L-Arginine → NH3 + Citrulline  (cytosol)
   Genes: arcA

4. N2-Acetyl-L-ornithine:2-oxoglutarate aminotransferase, EC 2.6.1.11
   2-Oxoglutarate + N-Acetylornithine ⇌ L-Glutamate + 2-Acetamido-5-oxopentanoate  (cytosol)
   Genes: PSEEN_RS23630

5. N2-succinyl-L-ornithine:2-oxoglutarate 5-aminotransferase, EC 2.6.1.13, 2.6.1.81
   2-Oxoglutarate + N2-Succinyl-L-ornithine ⇌ L-Glutamate + N-Succinyl-L-glutamate 5-semialdehyde  (cytosol)
   Genes: PSEEN_RS17925

6. ATP:L-glutamate 5-phosphotransferase, EC 2.7.2.11
   ATP + L-Glutamate ⇌ ADP + L-Glutamyl 5-phosphate  (cytosol)
   Genes: proB

7. L-glutamate-5-semialdehyde:NADP+ 5-oxidoreductase (phosphorylating), EC 1.2.1.41
   NADPH + H+ + L-Glutamyl 5-phosphate → NADP + Phosphate + L-Glutamate5-semialdehyde  (cytosol)
   Genes: PSEEN_RS22350

8. L-glutamate 5-semialdehyde dehydratase (spontaneous)
   L-Glutamate5-semialdehyde → H2O + H+ + 1-Pyrroline-5-carboxylate  (cytosol)

9. Proline dehydrogenase, EC 1.5.99.8
   FAD + L-Proline ⇌ FADH2 + 1-Pyrroline-5-carboxylate  (cytosol)
   Genes: putA

10. L-Proline:NADP+ 5-oxidoreductase, EC 1.5.1.2
   NADP + L-Proline ⇌ NADPH + 2 H+ + 1-Pyrroline-5-carboxylate  (cytosol)
   Genes: proC

11. L-Proline:NAD+ 5-oxidoreductase, EC 1.5.1.2
   NAD + L-Proline ⇌ NADH + 2 H+ + 1-Pyrroline-5-carboxylate  (cytosol)
   Genes: proC

12. L-Glutamate 5-semialdehyde:NAD+ oxidoreductase, EC 1.2.1.88, 1.5.1.12
   H2O + NAD + L-Glutamate5-semialdehyde → NADH + L-Glutamate + 2 H+  (cytosol)
   Genes: putA

13. Acetyl-CoA:L-glutamate N-acetyltransferase, EC 2.3.1.1
   Acetyl-CoA + L-Glutamate → CoA + H+ + N-Acetyl-L-glutamate  (cytosol)
   Genes: argA and argJ

14. N2-Acetyl-L-ornithine:L-glutamate N-acetyltransferase, EC 2.3.1.35
   L-Glutamate + N-Acetylornithine ⇌ Ornithine + N-Acetyl-L-glutamate  (cytosol)
   Genes: argJ

15. L-ornithine ammonia-lyase (cyclizing; L-proline-forming), EC 4.3.1.12
   Ornithine → NH3 + L-Proline  (cytosol)
   Genes: PSEEN_RS08650 and sbnA and sbnB and PSEEN_RS23165

16. N2-Acetyl-L-ornithine amidohydrolase, EC 3.5.1.14, 3.5.1.16
   H2O + N-Acetylornithine ⇌ Acetate + Ornithine  (cytosol)
   Genes: argE and argE

17. Carbamoyl-phosphate:L-ornithine carbamoyltransferase, EC 2.1.3.3
   Ornithine + Carbamoylphosphate → Phosphate + H+ + Citrulline  (cytosol)
   Genes: PSEEN_RS20510 and argF

18. ATP:N-acetyl-L-glutamate 5-phosphotransferase, EC 2.7.2.8
   ATP + N-Acetyl-L-glutamate ⇌ ADP + n-acetylglutamyl-phosphate  (cytosol)
   Genes: argB

19. N-acetyl-L-glutamate-5-semialdehyde:NADP+ 5-oxidoreductase (phosphrylating), EC 1.2.1.38
   NADPH + H+ + n-acetylglutamyl-phosphate → NADP + Phosphate + 2-Acetamido-5-oxopentanoate  (cytosol)
   Genes: argC and argC

20. N-succinyl-L-glutamate amidohydrolase, EC 3.5.1.96
   H2O + N-Succinyl-L-glutamate ⇌ L-Glutamate + Succinate  (cytosol)
   Genes: astE

21. N-succinyl-L-glutamate 5-semialdehyde:NAD+ oxidoreductase, EC 1.2.1.-, 1.2.1.71
   H2O + NAD + N-Succinyl-L-glutamate 5-semialdehyde → NADH + 2 H+ + N-Succinyl-L-glutamate  (cytosol)
   Genes: astD

22. 4-Guanidinobutanamide amidohydrolase, EC 3.5.1.4
   H2O + 4-Guanidinobutanamide → NH3 + 4-Guanidinobutanoate  (cytosol)
   Genes: PSEEN_RS16550 and PSEEN_RS01845 and PSEEN_RS04780

23. L-arginine carboxy-lyase (agmatine-forming), EC 4.1.1.19
   L-Arginine + H+ → CO2 + Agmatine  (cytosol)
   Genes: speA

24. Agmatine amidinohydrolase, EC 3.5.3.11
   H2O + Agmatine → Urea + Putrescine  (cytosol)
   Genes: speB

25. Agmatine iminohydrolase, EC 3.5.3.12
   H2O + Agmatine → NH3 + N-Carbamoylputrescine  (cytosol)
   Genes: aguA and aguA

26. succinyl-CoA:L-arginine N2-succinyltransferase, EC 2.3.1.109
   L-Arginine + Succinyl-CoA → CoA + H+ + N2-Succinyl-L-arginine  (cytosol)
   Genes: astA

27. N2-succinyl-L-arginine iminohydrolase (decarboxylating), EC 2.6.1.69, 3.5.3.23
   2 H2O + 2 H+ + N2-Succinyl-L-arginine → CO2 + 2 NH3 + N2-Succinyl-L-ornithine  (cytosol)
   Genes: astB

28. trans-4-Hydroxy-L-proline:(acceptor) oxidoreductase, EC 1.5.-.-
   FAD + trans-4-Hydroxy-L-proline ⇌ FADH2 + 3-Hydroxy-L-1-pyrroline-5-carboxylate  (cytosol)
   Genes: putA

29. 4-Aminobutyraldehyde:NAD+ oxidoreductase, EC 1.2.1.3
   H2O + NADP + 4-Aminobutanal → NADPH + 2 H+ + GABA  (cytosol)
   Genes: PSEEN_RS09455 and PSEEN_RS13790 and PSEEN_RS14380 and PSEEN_RS25085 and exaC and PSEEN_RS01330 and PSEEN_RS03930 and PSEEN_RS13355

30. 4-aminobutanal:NAD+ 1-oxidoreductase, EC 1.2.1.-, 1.2.1.19, 1.2.1.3
   H2O + NAD + 4-Aminobutanal → NADH + 2 H+ + GABA  (cytosol)
   Genes: (PSEEN_RS09455 and PSEEN_RS13790 and PSEEN_RS14380 and PSEEN_RS25085 and exaC and PSEEN_RS01330 and PSEEN_RS03930 and PSEEN_RS13355) or PSEEN_RS05770

31. Urea-1-carboxylate amidohydrolase, EC 3.5.1.54
   H2O + 3 H+ + Allophanate → 2 CO2 + 2 NH3  (cytosol)
   Genes: PSEEN_RS18515 and pxpB

Genes: PSEEN_RS18670, PSEEN_RS17925, proB, argA, argJ, PSEEN_RS18675, arcA, PSEEN_RS08650, sbnA, sbnB, PSEEN_RS23165, putA, PSEEN_RS23630, PSEEN_RS16550, PSEEN_RS01845, PSEEN_RS04780, speA, astA, argB, proC, astD, argE, speB, astE, PSEEN_RS09455, PSEEN_RS13790, PSEEN_RS14380, PSEEN_RS25085, exaC, PSEEN_RS01330, PSEEN_RS03930, PSEEN_RS13355, PSEEN_RS05770, astB, PSEEN_RS22350, argC, PSEEN_RS18515, pxpB, aguA, PSEEN_RS20510, argF

Subsystem: Arginine and proline metabolism